Dimethylallyl diphosphate biosynthesis in Halalkalibacter wakoensis JCM 9140

Class: Isoprenoid biosynthesis. Proteins placed by automatic annotation (unreviewed entries).

Sub-pathway: dimethylallyl diphosphate from (2E)-4-hydroxy-3-methylbutenyl diphosphate
Step 1 of 1: 4-hydroxy-3-methylbut-2-enyl diphosphate reductase (EC 1.17.7.4). Genes: ispH (JCM9140_678, W4PYB5)
  isopentenyl diphosphate + 2 oxidized [2Fe-2S]-[ferredoxin] + H2O = (2E)-4-hydroxy-3-methylbut-2-enyl diphosphate + 2 reduced [2Fe-2S]-[ferredoxin] + 2 H(+) [RHEA:24488]
  dimethylallyl diphosphate + 2 oxidized [2Fe-2S]-[ferredoxin] + H2O = (2E)-4-hydroxy-3-methylbut-2-enyl diphosphate + 2 reduced [2Fe-2S]-[ferredoxin] + 2 H(+) [RHEA:24825]
